Butanoate metabolism in Rothia dentocariosa M567
Subsystem of AGORA2 Rothia dentocariosa M567, a genome-scale metabolic model of Rothia dentocariosa M567, version 2.01. It holds 7 reactions and 6 genes.

reaction | equation | compartment | EC | gene rule | PMID
2-hydroxyglutarate dehydrogenase | 2-Oxoglutarate + proton + Nicotinamide adenine dinucleotide - reduced <-> 2-hydroxyglutarate + Nicotinamide adenine dinucleotide | cytosol | 1.1.99.2 | WP_004006522.1 | -
acetolactate decarboxylase | (S)-2-Acetolactate + proton -> (R)-Acetoin + Carbon dioxide | cytosol | 4.1.1.5 | HMPREF0734_RS03045 | -
acetoin dehydrogenase complex | (R)-Acetoin + Coenzyme A + Nicotinamide adenine dinucleotide <-> Acetaldehyde + Acetyl-CoA + proton + Nicotinamide adenine dinucleotide - reduced | cytosol | 2.3.1.190 | - | -
R R butanediol dehydrogenase | R R 2 3 Butanediol + Nicotinamide adenine dinucleotide <-> (R)-Acetoin + proton + Nicotinamide adenine dinucleotide - reduced | cytosol | 1.1.1.4 | HMPREF0734_RS01455 | -
acyl-CoA dehydrogenase (butanoyl-CoA) | crotonoyl-CoA(4-) + proton + Nicotinamide adenine dinucleotide - reduced <-> Butanoyl-CoA + Nicotinamide adenine dinucleotide | cytosol | 1.3.8.1 | HMPREF0734_RS00885 or HMPREF0734_RS07070 | -
(S,S)-Butane-2,3-diol:NAD+ oxidoreductase | (S,S)-2,3-Butanediol + Nicotinamide adenine dinucleotide <-> (S)-Acetoin + proton + Nicotinamide adenine dinucleotide - reduced | cytosol | 1.1.1.76 | HMPREF0734_RS01455 | -
succinate-semialdehyde dehydrogenase (NADP), reversible | Water + Nicotinamide adenine dinucleotide phosphate + Succinic semialdehyde <-> 2 proton + Nicotinamide adenine dinucleotide phosphate - reduced + Succinate | cytosol | 1.2.1.16 | HMPREF0734_RS01570 | -

Genes: WP_004006522.1, HMPREF0734_RS03045, HMPREF0734_RS00885, HMPREF0734_RS07070, HMPREF0734_RS01455, HMPREF0734_RS01570